EMBL GEMs Macrococcus canis KM45013: TCA cycle
Organism: Macrococcus canis KM45013
3 reactions and 4 genes.
The model file names no subsystems; reactions are grouped by the subsystem or pathway that their identifiers have in BiGG, VMH, KEGG or MetaCyc, so a group may be only a fragment of its pathway.

reaction | equation | compartment | EC | gene rule | PMID
2-oxoglutarate synthase (rev) | 2-Oxoglutarate + CoA + H+ + Oxidized ferredoxin → CO2 + Succinyl-CoA + Reduced ferredoxin | cytosol | 1.2.7.3 | MCCS_RS05440 [WP_086042412_1] and MCCS_RS05445 [WP_086042413_1] | -
Pyruvate dehydrogenase (dihydrolipoamide dehydrogenase) reversible | NAD+ + Dihydrolipoamide → H+ + NADH + Lipoamide | cytosol | 1.8.1.4 | lpdA [WP_086042245_1] or MCCS_RS08910 [WP_086043029_1] | -
Oxoglutarate dehydrogenase (lipoamide) | 2-Oxoglutarate + H+ + Lipoamide ⇌ CO2 + S Succinyldihydrolipoamide | cytosol | 1.2.4.2 | - | -

Genes: MCCS_RS05440, MCCS_RS05445, lpdA, MCCS_RS08910